# DNA damage response > nucleotide excision repair (NER) > transcription-coupled nucleotide excision repair (TC-NER) > DNA repair protein (CSB/ERCC6)

Organism: Chenopodium quinoa
Source: MapMan bin assignment (PLAZA 5.0)

Genes assigned to this bin (2):
- LOC110734345 (protein CHROMATIN REMODELING 8-like)
- LOC110733103 (protein CHROMATIN REMODELING 8-like)

Identifier: 14.6.2.2
Parent bin: DNA damage response > nucleotide excision repair (NER) > transcription-coupled nucleotide excision repair (TC-NER)
